LPS core biosynthesis in Geoalkalibacter ferrihydriticus DSM 17813

Class: Bacterial outer membrane biogenesis. Proteins placed by automatic annotation (unreviewed entries).

Member: lipid IVA 3-deoxy-D-manno-octulosonic acid transferase (EC 2.4.99.12). Genes: GFER_14260 (A0A0C2EB07)
  lipid IVA (E. coli) + CMP-3-deoxy-beta-D-manno-octulosonate = alpha-Kdo-(2->6)-lipid IVA (E. coli) + CMP + H(+) [RHEA:28066]
